Organism: Beta vulgaris
Source: MapMan bin assignment (PLAZA 5.0)

Genes assigned to this bin (1):
- EL10Ac9g21462

MapMan bin: Protein translocation > chloroplast > outer envelope TOC translocation system > receptor GTPase (Toc33/Toc34)
Identifier: 23.1.2.3
Parent bin: Protein translocation > chloroplast > outer envelope TOC translocation system
